MapMan bin: Phytohormone action > signalling peptides > NCRP (non-cysteine-rich-peptide) category > PNP-peptide activity > PNP precursor polypeptide
Species: Anthoceros agrestis
Database: MapMan bin assignment (PLAZA 5.0)
Identifier: 11.10.1.12.1
Parent bin: Phytohormone action > signalling peptides > NCRP (non-cysteine-rich-peptide) category > PNP-peptide activity

Genes assigned to this bin (3):
- AagrBONN_evm.TU.Sc2ySwM_117.3979
- AagrBONN_evm.TU.Sc2ySwM_117.4035
- AagrBONN_evm.TU.Sc2ySwM_117.4036
